L-histidine biosynthesis in Streptomyces aurantiacus

Class: Amino-acid biosynthesis. Proteins placed by automatic annotation (unreviewed entries).

Sub-pathway: L-histidine from 5-phospho-alpha-D-ribose 1-diphosphate
Step 1 of 9: ATP phosphoribosyltransferase (EC 2.4.2.17). Genes: hisG (GCM10017557_68820, A0A7G1P8C6)
  1-(5-phospho-beta-D-ribosyl)-ATP + diphosphate = 5-phospho-alpha-D-ribose 1-diphosphate + ATP [RHEA:18473]
Step 2 of 9: phosphoribosyl-ATP diphosphatase (EC 3.6.1.31). Genes: hisE (GCM10017557_68810, A0A7G1PAD9)
  1-(5-phospho-beta-D-ribosyl)-ATP + H2O = 1-(5-phospho-beta-D-ribosyl)-5'-AMP + diphosphate + H(+) [RHEA:22828]
Step 3 of 9: phosphoribosyl-AMP cyclohydrolase (EC 3.5.4.19); phosphoribosyl-ATP diphosphatase (EC 3.6.1.31). Genes: hisI (GCM10017557_61550, A0A7G1PBZ3)
  1-(5-phospho-beta-D-ribosyl)-5'-AMP + H2O = 1-(5-phospho-beta-D-ribosyl)-5-[(5-phospho-beta-D-ribosylamino)methylideneamino]imidazole-4-carboxamide [RHEA:20049]
  1-(5-phospho-beta-D-ribosyl)-ATP + H2O = 1-(5-phospho-beta-D-ribosyl)-5'-AMP + diphosphate + H(+) [RHEA:22828]
Step 4 of 9: 1-(5-phosphoribosyl)-5-[(5-phosphoribosylamino)methylideneamino]imidazole-4-carboxamide isomerase (EC 5.3.1.16); phosphoribosylanthranilate isomerase (EC 5.3.1.24). Genes: priA (GCM10017557_61490, A0A7G1PC96)
  1-(5-phospho-beta-D-ribosyl)-5-[(5-phospho-beta-D-ribosylamino)methylideneamino]imidazole-4-carboxamide = 5-[(5-phospho-1-deoxy-D-ribulos-1-ylimino)methylamino]-1-(5-phospho-beta-D-ribosyl)imidazole-4-carboxamide [RHEA:15469]
  N-(5-phospho-beta-D-ribosyl)anthranilate = 1-(2-carboxyphenylamino)-1-deoxy-D-ribulose 5-phosphate [RHEA:21540]
Step 5 of 9: imidazole glycerol-phosphate synthase (EC 4.3.2.10). Genes: hisF (GCM10017557_61510, A0A7G1P8C8)
  5-[(5-phospho-1-deoxy-D-ribulos-1-ylimino)methylamino]-1-(5-phospho-beta-D-ribosyl)imidazole-4-carboxamide + L-glutamine = D-erythro-1-(imidazol-4-yl)glycerol 3-phosphate + 5-amino-1-(5-phospho-beta-D-ribosyl)imidazole-4-carboxamide + L-glutamate + H(+) [RHEA:24793]
Step 5 of 9: imidazole glycerol-phosphate synthase (EC 4.3.2.10); glutaminase (EC 3.5.1.2). Genes: hisH (GCM10017557_61480, A0A7G1P7N5)
  5-[(5-phospho-1-deoxy-D-ribulos-1-ylimino)methylamino]-1-(5-phospho-beta-D-ribosyl)imidazole-4-carboxamide + L-glutamine = D-erythro-1-(imidazol-4-yl)glycerol 3-phosphate + 5-amino-1-(5-phospho-beta-D-ribosyl)imidazole-4-carboxamide + L-glutamate + H(+) [RHEA:24793]
  L-glutamine + H2O = L-glutamate + NH4(+) [RHEA:15889]
Step 6 of 9: imidazoleglycerol-phosphate dehydratase (EC 4.2.1.19). Genes: hisB (GCM10017557_61460, A0A7G1PC21)
  D-erythro-1-(imidazol-4-yl)glycerol 3-phosphate = 3-(imidazol-4-yl)-2-oxopropyl phosphate + H2O [RHEA:11040]
Step 7 of 9: histidinol-phosphate transaminase (EC 2.6.1.9). Genes: hisC (GCM10017557_61450, A0A7G1PBY1)
  L-histidinol phosphate + 2-oxoglutarate = 3-(imidazol-4-yl)-2-oxopropyl phosphate + L-glutamate [RHEA:23744]
Step 8 of 9: histidinol-phosphatase (EC 3.1.3.15). Genes: hisN (GCM10017557_26890, A0A7G1P1N3)
  L-histidinol phosphate + H2O = L-histidinol + phosphate [RHEA:14465]
Step 9 of 9: histidinol dehydrogenase (EC 1.1.1.23). Genes: hisD (GCM10017557_61440, A0A7G1PDY6)
  L-histidinol + 2 NAD(+) + H2O = L-histidine + 2 NADH + 3 H(+) [RHEA:20641]

Not placed at a step:
Other members. Genes: hisD (GCM10017557_79280, A0A7G1PCB3)
